MapMan bin: Solute transport > carrier-mediated transport > anion channel / anion:proton antiporter (CLC)
Species: Elaeis guineensis
Database: MapMan bin assignment (PLAZA 5.0)
Identifier: 24.2.15
Parent bin: Solute transport > carrier-mediated transport

Genes assigned to this bin (10):
- p5.00_sc00045_p0021
- p5.00_sc00055_p0069
- p5.00_sc00060_p0007
- p5.00_sc00080_p0059
- p5.00_sc00125_p0022
- p5.00_sc00130_p0014
- p5.00_sc00192_p0001
- p5.00_sc00198_p0029
- p5.00_sc00233_p0007
- p5.00_sc00233_p0008
